Organism: Mycolicibacterium vulneris. Proteins placed by automatic annotation (unreviewed entries).

Other members. Genes: B8W69_01635 (A0A1X2LEZ5)

Pathway: succinyl-CoA degradation (ketone metabolism) in Mycolicibacterium vulneris.
